phaeogem Pylaiella littoralis: reductive TCA cycle I
Organism: Pylaiella littoralis
7 reactions and 21 genes.

- citrate + CoA + ATP => oxaloacetate + acetyl-CoA + phosphate + ADP in the cytosol. ATP:citrate oxaloacetate-lyase ((pro-3S)-CH2COO- ->acetyl-CoA), encoded by P_littoralis_Contig204_5_1.
- (S)-malate + NAD+ <=> oxaloacetate + NADH + H+ in the cytosol. (S)-malate:NAD+ oxidoreductase, encoded by (P_littoralis_Contig65_30_2) or (P_littoralis_Contig23_117_3) or (P_littoralis_Contig543_39_1) or (P_littoralis_Contig548_13_1) or (P_littoralis_Contig36_151_1) or (P_littoralis_Contig36_151_1 and P_littoralis_Contig543_39_1) or (P_littoralis_Contig543_28_2).
- (S)-malate <=> fumarate + H2O in the cytosol. (S)-Malate hydro-lyase, encoded by (P_littoralis_Contig923_16_5) or (P_littoralis_Contig11_9_2) or (P_littoralis_Contig750_8_1).
- a menaquinol + fumarate <=> a menaquinone + succinate in the cytosol. FRD, encoded by (P_littoralis_Contig588_37_1) or (P_littoralis_Contig137_25_1) or (P_littoralis_Contig35_190_1) or (P_littoralis_Contig1204_7_1) or (P_littoralis_Contig980_15_1).
- succinate + CoA + ATP <=> ADP + phosphate + succinyl-CoA in the cytosol. Succinate:CoA ligase (ADP-forming), encoded by (P_littoralis_Contig573_34_1) or (P_littoralis_Contig1074_11_1).
- D-threo-isocitrate + NADP+ <=> 2-oxoglutarate + CO2 + NADPH in the cytosol. IDH (ambiguous), encoded by P_littoralis_Contig180_101_2.
- pyruvate + hydrogencarbonate + ATP => H+ + oxaloacetate + ADP + phosphate in the cytosol. Pyruvate:carbon-dioxide ligase (ADP-forming), encoded by (P_littoralis_Contig33_86_2) or (P_littoralis_Contig182_105_7) or (P_littoralis_Contig333_9_1).

Genes: P_littoralis_Contig204_5_1, P_littoralis_Contig923_16_5, P_littoralis_Contig11_9_2, P_littoralis_Contig750_8_1, P_littoralis_Contig180_101_2, P_littoralis_Contig65_30_2, P_littoralis_Contig23_117_3, P_littoralis_Contig543_39_1, P_littoralis_Contig548_13_1, P_littoralis_Contig36_151_1, P_littoralis_Contig543_28_2, P_littoralis_Contig33_86_2, P_littoralis_Contig182_105_7, P_littoralis_Contig333_9_1, P_littoralis_Contig588_37_1, P_littoralis_Contig137_25_1, P_littoralis_Contig35_190_1, P_littoralis_Contig1204_7_1, P_littoralis_Contig980_15_1, P_littoralis_Contig573_34_1, P_littoralis_Contig1074_11_1